Organism: Equus caballus. Proteins placed by automatic annotation (unreviewed entries).

Member: NAD(P)H oxidase (H2O2-forming) (EC 1.6.3.1). Genes: DUOX2 (F6QB25), DUOX1 (F6YEX2)
  NADH + O2 + H(+) = H2O2 + NAD(+) [RHEA:11264]
  NADPH + O2 + H(+) = H2O2 + NADP(+) [RHEA:11260]
Member: iodide peroxidase (EC 1.11.1.8). Genes: TPO (F6QKN1)
  2 [thyroglobulin]-3,5-diiodo-L-tyrosine + H2O2 = [thyroglobulin]-L-thyroxine + [thyroglobulin]-dehydroalanine + 2 H2O [RHEA:48964]
  [thyroglobulin]-3-iodo-L-tyrosine + [thyroglobulin]-3,5-diiodo-L-tyrosine + H2O2 = [thyroglobulin]-3,3',5-triiodo-L-thyronine + [thyroglobulin]-dehydroalanine + 2 H2O [RHEA:48968]
  2 iodide + H2O2 + 2 H(+) = diiodine + 2 H2O [RHEA:23336]
  [thyroglobulin]-3-iodo-L-tyrosine + iodide + H2O2 + H(+) = [thyroglobulin]-3,5-diiodo-L-tyrosine + 2 H2O [RHEA:48960]
  [thyroglobulin]-L-tyrosine + iodide + H2O2 + H(+) = [thyroglobulin]-3-iodo-L-tyrosine + 2 H2O [RHEA:48956]

Pathway: thyroid hormone biosynthesis (hormone biosynthesis) in Equus caballus.
